A KEGG organism pathway
Organism: Streptococcus constellatus subsp. pharyngis C232 (Prokaryotes > Bacteria > Bacilli > Streptococcus)
Genes are placed on KEGG's reference pathway by orthology. The organism may not use every step.

## Reaction sequence 1
Step 1: alpha-D-Glucose => alpha-D-Glucose 6-phosphate. ATP + alpha-D-Glucose <=> ADP + alpha-D-Glucose 6-phosphate (R01786, EC 2.7.1.2). Catalysed by glucokinase: glcK (SCRE_0958).
Step 2: alpha-D-Glucose 6-phosphate <=> D-Fructose 6-phosphate (R13199, EC 5.3.1.9). Catalysed by glucose-6-phosphate isomerase: pgi (SCRE_0149).
Step 3: D-Fructose 6-phosphate => D-Fructose 1,6-bisphosphate. ATP + D-Fructose 6-phosphate <=> ADP + D-Fructose 1,6-bisphosphate (R00756, EC 2.7.1.11). Catalysed by 6-phosphofructokinase 1: pfkA (SCRE_0694).
Step 4: D-Fructose 1,6-bisphosphate <=> Glycerone phosphate + D-Glyceraldehyde 3-phosphate (R01068, EC 4.1.2.13). Catalysed by fructose-bisphosphate aldolase, class II: fba (SCRE_0354).
Step 5: Glycerone phosphate <=> D-Glyceraldehyde 3-phosphate. D-Glyceraldehyde 3-phosphate <=> Glycerone phosphate (R01015, EC 5.3.1.1). Catalysed by triosephosphate isomerase (TIM): tpiA (SCRE_1303), SCRE_1887.
Step 6: D-Glyceraldehyde 3-phosphate <=> 3-Phospho-D-glyceroyl phosphate. D-Glyceraldehyde 3-phosphate + Orthophosphate + NAD+ <=> 3-Phospho-D-glyceroyl phosphate + NADH + H+ (R01061, EC 1.2.1.12). Catalysed by glyceraldehyde 3-phosphate dehydrogenase (phosphorylating): gap (SCRE_0199).
Step 7: 3-Phospho-D-glyceroyl phosphate <=> 3-Phospho-D-glycerate. ATP + 3-Phospho-D-glycerate <=> ADP + 3-Phospho-D-glyceroyl phosphate (R01512, EC 2.7.2.3). Catalysed by phosphoglycerate kinase: pgk (SCRE_1693).
Step 8: 3-Phospho-D-glycerate <=> 2-Phospho-D-glycerate. 2-Phospho-D-glycerate <=> 3-Phospho-D-glycerate (R01518, EC 5.4.2.11). Catalysed by 2,3-bisphosphoglycerate-dependent phosphoglycerate mutase: SCRE_0686, gpmA (SCRE_1404).
Step 9: 2-Phospho-D-glycerate <=> Phosphoenolpyruvate. 2-Phospho-D-glycerate <=> Phosphoenolpyruvate + H2O (R00658, EC 4.2.1.11). Catalysed by enolase 1/2/3: eno (SCRE_0912).
Step 10: Phosphoenolpyruvate => Pyruvate. ATP + Pyruvate <=> ADP + Phosphoenolpyruvate (R00200, EC 2.7.1.40). Catalysed by pyruvate kinase: pyk (SCRE_0695).

## Reaction sequence 2
Step 1: Oxaloacetate => Phosphoenolpyruvate. ATP + Oxaloacetate <=> ADP + Phosphoenolpyruvate + CO2 (R00341, EC 4.1.1.49). Catalysed by phosphoenolpyruvate carboxykinase (ATP): pckA (SCRE_0480).
Step 2: Phosphoenolpyruvate <=> 2-Phospho-D-glycerate. Reaction R00658 (eno), as in step 9 of reaction sequence 1.
Step 3: 2-Phospho-D-glycerate <=> 3-Phospho-D-glycerate. Reaction R01518 (SCRE_0686, gpmA), as in step 8 of reaction sequence 1.
Step 4: 3-Phospho-D-glycerate <=> 3-Phospho-D-glyceroyl phosphate. Reaction R01512 (pgk), as in step 7 of reaction sequence 1.
Step 5: 3-Phospho-D-glyceroyl phosphate <=> D-Glyceraldehyde 3-phosphate. Reaction R01061 (gap), as in step 6 of reaction sequence 1.
Step 6: D-Glyceraldehyde 3-phosphate <=> Glycerone phosphate. Reaction R01015 (tpiA, SCRE_1887), as in step 5 of reaction sequence 1.
Step 7: Glycerone phosphate + D-Glyceraldehyde 3-phosphate <=> D-Fructose 1,6-bisphosphate. Reaction R01068 (fba), as in step 4 of reaction sequence 1.
Step 8: D-Fructose 1,6-bisphosphate => D-Fructose 6-phosphate. D-Fructose 1,6-bisphosphate + H2O <=> D-Fructose 6-phosphate + Orthophosphate (R00762, EC 3.1.3.11). Catalysed by fructose-1,6-bisphosphatase III: SCRE_1011.

## Reaction sequence 3
Step 1: Pyruvate + Thiamin diphosphate => 2-(alpha-Hydroxyethyl)thiamine diphosphate. Pyruvate + Thiamin diphosphate <=> 2-(alpha-Hydroxyethyl)thiamine diphosphate + CO2 (R00014, EC 1.2.4.1). Catalysed by pyruvate dehydrogenase E1 component subunit alpha: acoA (SCRE_0867); pyruvate dehydrogenase E1 component subunit beta: acoB (SCRE_0866).
Step 2: 2-(alpha-Hydroxyethyl)thiamine diphosphate + Enzyme N6-(lipoyl)lysine <=> [Dihydrolipoyllysine-residue acetyltransferase] S-acetyldihydrolipoyllysine + Thiamin diphosphate (R03270, EC 1.2.4.1). Catalysed by pyruvate dehydrogenase E1 component subunit alpha: acoA; pyruvate dehydrogenase E1 component subunit beta: acoB.
Step 3: [Dihydrolipoyllysine-residue acetyltransferase] S-acetyldihydrolipoyllysine <=> Acetyl-CoA + Enzyme N6-(dihydrolipoyl)lysine. Acetyl-CoA + Enzyme N6-(dihydrolipoyl)lysine <=> CoA + [Dihydrolipoyllysine-residue acetyltransferase] S-acetyldihydrolipoyllysine (R02569, EC 2.3.1.12). Catalysed by pyruvate dehydrogenase E2 component (dihydrolipoyllysine-residue acetyltransferase): acoC (SCRE_0865).
  Alternative to steps 1-3: Pyruvate => Acetyl-CoA. Pyruvate + CoA + NAD+ <=> Acetyl-CoA + CO2 + NADH + H+ (R00209, EC 1.2.1.104). Catalysed by pyruvate dehydrogenase E1 component subunit alpha: acoA; pyruvate dehydrogenase E1 component subunit beta: acoB; dihydrolipoyl dehydrogenase: acoL (SCRE_0864); pyruvate dehydrogenase E2 component (dihydrolipoyllysine-residue acetyltransferase): acoC.
Step 4: Enzyme N6-(dihydrolipoyl)lysine <=> Enzyme N6-(lipoyl)lysine. Enzyme N6-(dihydrolipoyl)lysine + NAD+ <=> Enzyme N6-(lipoyl)lysine + NADH + H+ (R07618, EC 1.8.1.4). Catalysed by dihydrolipoyl dehydrogenase: acoL.

## Further reactions
  alpha-D-Glucose <=> beta-D-Glucose (R01602, EC 5.1.3.3). Catalysed by aldose 1-epimerase: galM (SCRE_0077).
  beta-D-Glucose => beta-D-Glucose 6-phosphate. ATP + beta-D-Glucose <=> ADP + beta-D-Glucose 6-phosphate (R01600, EC 2.7.1.2). Catalysed by glucokinase: glcK.
  alpha-D-Glucose 6-phosphate <=> beta-D-Glucose 6-phosphate (R02739, EC 5.3.1.9). Catalysed by glucose-6-phosphate isomerase: pgi.
  alpha-D-Glucose 6-phosphate <=> beta-D-Fructose 6-phosphate (R02740, EC 5.3.1.9). Catalysed by glucose-6-phosphate isomerase: pgi.
  Pyruvate <=> Phosphoenolpyruvate. ATP + Pyruvate + Orthophosphate <=> AMP + Phosphoenolpyruvate + Diphosphate (R00206, EC 2.7.9.1). Catalysed by pyruvate, orthophosphate dikinase: ppdK (SCRE_1014).
  (S)-Lactate <=> Pyruvate. (S)-Lactate + NAD+ <=> Pyruvate + NADH + H+ (R00703, EC 1.1.1.27). Catalysed by L-lactate dehydrogenase: ldh (SCRE_0890).
  Ethanol <=> Acetaldehyde. Ethanol + NAD+ <=> Acetaldehyde + NADH + H+ (R00754, EC 1.1.1.1). Catalysed by acetaldehyde dehydrogenase / alcohol dehydrogenase: adhE (SCRE_0089); alcohol dehydrogenase, propanol-preferring: adhP (SCRE_0313).
  D-Glucose 1-phosphate <=> alpha-D-Glucose 6-phosphate (R00959, EC 5.4.2.2). Catalysed by phosphoglucomutase: SCRE_0662, pgm (SCRE_0726).
  D-Glucose => alpha-D-Glucose 6-phosphate. Protein N(pi)-phospho-L-histidine + D-Glucose <=> Protein histidine + alpha-D-Glucose 6-phosphate (R02738, EC 2.7.1.199). Catalysed by maltose/glucose PTS system EIICB component: SCRE_1771.
  Salicin 6-phosphate => beta-D-Glucose 6-phosphate. Salicin 6-phosphate + H2O <=> Salicyl alcohol + beta-D-Glucose 6-phosphate (R05134, EC 3.2.1.86). Catalysed by 6-phospho-beta-glucosidase: SCRE_0255, celA (SCRE_0585).
  Arbutin 6-phosphate => beta-D-Glucose 6-phosphate. Arbutin 6-phosphate + H2O <=> Hydroquinone + beta-D-Glucose 6-phosphate (R05133, EC 3.2.1.86). Catalysed by 6-phospho-beta-glucosidase: SCRE_0255, celA.

Name of this pathway: Glycolysis / Gluconeogenesis - Streptococcus constellatus subsp. pharyngis C232
KEGG pathway scon00010
Class: Metabolism > Carbohydrate metabolism

## Modules complete in this genome
  Glycolysis, core module involving three-carbon compounds (M00002)
  Gluconeogenesis, oxaloacetate => fructose-6P (M00003)
  Glycolysis (Embden-Meyerhof pathway), glucose => pyruvate (M00001)
  Pyruvate oxidation, pyruvate => acetyl-CoA (M00307)
